Neurofascin interactions

Organism: Bos taurus
Source: Reactome R-BTA-447043

Inferred computationally, by protein orthology, from the curated human pathway; names of forms and residue numbers follow that pathway's proteins.

Evidence (PubMed): 19356150, 10662501

Parent pathway: L1CAM interactions

Steps:

1. Neurofascin interacts with syntenin-1
A0A3Q1LMZ3 [plasma membrane] + F6QH17 [cytosol] => Neurofascin:Syntenin-1 complex [plasma membrane]
Where:
  Neurofascin:Syntenin-1 complex = complex of A0A3Q1LMZ3, F6QH17
Evidence (PubMed): 11152476

Members (2): A0A3Q1LMZ3, F6QH17